# Carubv10023568m.g targets

Organism: Capsella rubella
Source: PlantRegMap
Method: promoter motif matches that lie in conserved elements or pass the FunTFBS conservation filter

Targets with a functional binding site (FunTFBS) (28):
Carubv10000107m.g, Carubv10002589m.g, Carubv10006906m.g, Carubv10007181m.g, Carubv10008690m.g, Carubv10010176m.g, Carubv10011097m.g, Carubv10011464m.g, Carubv10012277m.g, Carubv10014123m.g, Carubv10015333m.g, Carubv10016101m.g, Carubv10016695m.g, Carubv10019337m.g, Carubv10021766m.g, Carubv10021800m.g, Carubv10021818m.g, Carubv10022709m.g, Carubv10022897m.g, Carubv10023041m.g, Carubv10023777m.g, Carubv10024135m.g, Carubv10025453m.g, Carubv10026773m.g, Carubv10026974m.g,
Carubv10027424m.g, Carubv10027443m.g, Carubv10028468m.g

Targets with a motif in a conserved element (192):
Carubv10010588m.g, Carubv10025718m.g, Carubv10008138m.g, Carubv10027465m.g, Carubv10014093m.g, Carubv10026023m.g, Carubv10019990m.g, Carubv10008160m.g, Carubv10013003m.g, Carubv10021719m.g, Carubv10020467m.g, Carubv10000244m.g, Carubv10027710m.g, Carubv10013564m.g, Carubv10006253m.g, Carubv10007756m.g, Carubv10007195m.g, Carubv10009864m.g, Carubv10017638m.g, Carubv10002833m.g, Carubv10014228m.g, Carubv10024747m.g, Carubv10004607m.g, Carubv10017338m.g, Carubv10011229m.g,
Carubv10006857m.g, Carubv10025518m.g, Carubv10014501m.g, Carubv10022545m.g, Carubv10016892m.g, Carubv10021134m.g, Carubv10002812m.g, Carubv10013439m.g, Carubv10019616m.g, Carubv10007135m.g, Carubv10011525m.g, Carubv10028589m.g, Carubv10000072m.g, Carubv10008082m.g, Carubv10026454m.g, Carubv10027039m.g, Carubv10017983m.g, Carubv10014938m.g, Carubv10007129m.g, Carubv10020376m.g, Carubv10017978m.g, Carubv10024975m.g, Carubv10027680m.g, Carubv10007203m.g, Carubv10012213m.g,
Carubv10001527m.g, Carubv10020570m.g, Carubv10009532m.g, Carubv10003311m.g, Carubv10028022m.g, Carubv10013851m.g, Carubv10003840m.g, Carubv10023529m.g, Carubv10011507m.g, Carubv10010258m.g, Carubv10011347m.g, Carubv10027312m.g, Carubv10026419m.g, Carubv10006596m.g, Carubv10026660m.g, Carubv10010059m.g, Carubv10022337m.g, Carubv10009523m.g, Carubv10010585m.g, Carubv10001931m.g, Carubv10009991m.g, Carubv10015794m.g, Carubv10002274m.g, Carubv10007168m.g, Carubv10010260m.g,
Carubv10012289m.g, Carubv10016286m.g, Carubv10025634m.g, Carubv10022312m.g, Carubv10006885m.g, Carubv10017355m.g, Carubv10016186m.g, Carubv10001754m.g, Carubv10000405m.g, Carubv10027120m.g, Carubv10012004m.g, Carubv10015369m.g, Carubv10015744m.g, Carubv10007962m.g, Carubv10014279m.g, Carubv10010923m.g, Carubv10003211m.g, Carubv10014743m.g, Carubv10024829m.g, Carubv10023708m.g, Carubv10010038m.g, Carubv10024533m.g, Carubv10016670m.g, Carubv10003665m.g, Carubv10020667m.g,
Carubv10016401m.g, Carubv10005440m.g, Carubv10012353m.g, Carubv10016348m.g, Carubv10012083m.g, Carubv10009957m.g, Carubv10002027m.g, Carubv10017811m.g, Carubv10009660m.g, Carubv10012040m.g, Carubv10016474m.g, Carubv10010656m.g, Carubv10015204m.g, Carubv10017451m.g, Carubv10026169m.g, Carubv10009960m.g, Carubv10006517m.g, Carubv10022426m.g, Carubv10022945m.g, Carubv10028232m.g, Carubv10007844m.g, Carubv10012174m.g, Carubv10028461m.g, Carubv10018072m.g, Carubv10007649m.g,
Carubv10016173m.g, Carubv10011736m.g, Carubv10016311m.g, Carubv10000112m.g, Carubv10006179m.g, Carubv10026912m.g, Carubv10022287m.g, Carubv10020962m.g, Carubv10018616m.g, Carubv10026144m.g, Carubv10014462m.g, Carubv10014589m.g, Carubv10000319m.g, Carubv10014976m.g, Carubv10025730m.g, Carubv10024011m.g, Carubv10023580m.g, Carubv10002795m.g, Carubv10017788m.g, Carubv10014223m.g, Carubv10021921m.g, Carubv10011378m.g, Carubv10004914m.g, Carubv10016209m.g, Carubv10001299m.g,
Carubv10015013m.g, Carubv10022534m.g, Carubv10026884m.g, Carubv10006234m.g, Carubv10016390m.g, Carubv10022424m.g, Carubv10002334m.g, Carubv10013329m.g, Carubv10007815m.g, Carubv10002250m.g, Carubv10025092m.g, Carubv10005349m.g, Carubv10011627m.g, Carubv10014227m.g, Carubv10018684m.g, Carubv10013026m.g, Carubv10017828m.g, Carubv10001892m.g, Carubv10028296m.g, Carubv10013663m.g, Carubv10027532m.g, Carubv10013196m.g, Carubv10025993m.g, Carubv10004692m.g, Carubv10013146m.g,
Carubv10015937m.g, Carubv10002623m.g, Carubv10006949m.g, Carubv10006728m.g, Carubv10014231m.g, Carubv10027812m.g, Carubv10002069m.g, Carubv10021173m.g, Carubv10014880m.g, Carubv10008578m.g, Carubv10011904m.g, Carubv10021898m.g, Carubv10010493m.g, Carubv10024485m.g, Carubv10014661m.g, Carubv10003468m.g, Carubv10007359m.g
